A KEGG organism pathway
Organism: Verrucomicrobium sp. GAS474 (Prokaryotes > Bacteria > Verrucomicrobiota > Verrucomicrobium)
Genes are placed on KEGG's reference pathway by orthology. The organism may not use every step.

Reaction sequence 1:
1) L-Aspartate => 4-Phospho-L-aspartate. ATP + L-Aspartate <=> ADP + 4-Phospho-L-aspartate (R00480, EC 2.7.2.4). Catalysed by aspartate kinase: SAMN05444156_1590.
2) 4-Phospho-L-aspartate => L-Aspartate 4-semialdehyde. L-Aspartate 4-semialdehyde + Orthophosphate + NADP+ <=> 4-Phospho-L-aspartate + NADPH + H+ (R02291, EC 1.2.1.11). Catalysed by aspartate-semialdehyde dehydrogenase: SAMN05444156_2580.
3) L-Aspartate 4-semialdehyde <=> L-Homoserine. L-Homoserine + NAD+ <=> L-Aspartate 4-semialdehyde + NADH + H+ (R01773, EC 1.1.1.3). Catalysed by homoserine dehydrogenase: SAMN05444156_2554. Alternatively: L-Homoserine + NADP+ <=> L-Aspartate 4-semialdehyde + NADPH + H+ (R01775, EC 1.1.1.3). Catalysed by homoserine dehydrogenase: SAMN05444156_2554.
4) L-Homoserine => O-Phospho-L-homoserine. ATP + L-Homoserine <=> ADP + O-Phospho-L-homoserine (R01771, EC 2.7.1.39). Catalysed by homoserine kinase: SAMN05444156_1807.
5) O-Phospho-L-homoserine => L-Threonine. O-Phospho-L-homoserine + H2O <=> L-Threonine + Orthophosphate (R01466, EC 4.2.3.1). Catalysed by threonine synthase: SAMN05444156_1917, SAMN05444156_2553.

Reaction sequence 2:
1) Glycine + Lipoylprotein <=> [Protein]-S8-aminomethyldihydrolipoyllysine + CO2 (R03425, EC 1.4.4.2). Catalysed by glycine cleavage system P protein (glycine dehydrogenase): SAMN05444156_2699; glycine cleavage system P protein (glycine dehydrogenase) subunit 1: SAMN05444156_2698.
2) [Protein]-S8-aminomethyldihydrolipoyllysine + Tetrahydrofolate <=> Dihydrolipoylprotein + 5,10-Methylenetetrahydrofolate + Ammonia (R04125, EC 2.1.2.10). Catalysed by glycine cleavage system T protein (aminomethyltransferase): SAMN05444156_2701.
3) Dihydrolipoylprotein => Lipoylprotein. Dihydrolipoylprotein + NAD+ <=> Lipoylprotein + NADH + H+ (R03815, EC 1.8.1.4). Catalysed by dihydrolipoyl dehydrogenase: SAMN05444156_0683, SAMN05444156_1601.
4) From the substrate of step 2: Glycine + Tetrahydrofolate => Ammonia + 5,10-Methylenetetrahydrofolate. Glycine + Tetrahydrofolate + NAD+ <=> 5,10-Methylenetetrahydrofolate + Ammonia + CO2 + NADH + H+ (R01221, EC 1.4.1.27). Catalysed by glycine cleavage system P protein (glycine dehydrogenase): SAMN05444156_2699; glycine cleavage system P protein (glycine dehydrogenase) subunit 1: SAMN05444156_2698; dihydrolipoyl dehydrogenase: SAMN05444156_0683, SAMN05444156_1601; glycine cleavage system T protein (aminomethyltransferase): SAMN05444156_2701; glycine cleavage system H protein: SAMN05444156_2700.

Further reactions:
  Glycine <=> L-Serine. 5,10-Methylenetetrahydrofolate + Glycine + H2O <=> Tetrahydrofolate + L-Serine (R00945, EC 2.1.2.1). Catalysed by glycine hydroxymethyltransferase: SAMN05444156_1647.
  3-Phospho-D-glycerate <=> 3-Phosphonooxypyruvate. 3-Phospho-D-glycerate + NAD+ <=> 3-Phosphonooxypyruvate + NADH + H+ (R01513, EC 1.1.1.95). Catalysed by D-3-phosphoglycerate dehydrogenase / 2-oxoglutarate reductase: SAMN05444156_1266, SAMN05444156_2420.
  Glycine <=> L-2-Amino-3-oxobutanoic acid. Acetyl-CoA + Glycine <=> CoA + L-2-Amino-3-oxobutanoic acid (R00371, EC 2.3.1.29). Catalysed by glycine C-acetyltransferase: SAMN05444156_1230.
  L-Serine => Phosphatidylserine. CDP-diacylglycerol + L-Serine <=> CMP + Phosphatidylserine (R01800, EC 2.7.8.8). Catalysed by CDP-diacylglycerol---serine O-phosphatidyltransferase: SAMN05444156_1809.
  L-Serine => L-Tryptophan. L-Serine + Indoleglycerol phosphate <=> L-Tryptophan + D-Glyceraldehyde 3-phosphate + H2O (R02722, EC 4.2.1.20). Catalysed by tryptophan synthase alpha chain: SAMN05444156_1366; tryptophan synthase beta chain: SAMN05444156_2257.
  D-Glycerate <=> Hydroxypyruvate. D-Glycerate + NAD+ <=> Hydroxypyruvate + NADH + H+ (R01388, EC 1.1.1.81). Catalysed by glyoxylate/hydroxypyruvate/2-ketogluconate reductase: SAMN05444156_1562.
  D-Glycerate <=> Hydroxypyruvate. D-Glycerate + NADP+ <=> Hydroxypyruvate + NADPH + H+ (R01392, EC 1.1.1.79, 1.1.1.81). Catalysed by glyoxylate/hydroxypyruvate/2-ketogluconate reductase: SAMN05444156_1562.
  D-Glycerate => 2-Phospho-D-glycerate. D-Glycerate + ATP <=> 2-Phospho-D-glycerate + ADP (R08572, EC 2.7.1.165). Catalysed by glycerate 2-kinase: SAMN05444156_0324.
  2-Phospho-D-glycerate <=> 3-Phospho-D-glycerate (R01518, EC 5.4.2.12). Catalysed by 2,3-bisphosphoglycerate-independent phosphoglycerate mutase: SAMN05444156_2959.

The pathway described above: Glycine, serine and threonine metabolism - Verrucomicrobium sp. GAS474
KEGG pathway veg00260
Class: Metabolism > Amino acid metabolism

Serine is derived from 3-phospho-D-glycerate, an intermediate of glycolysis, and glycine is derived from serine. Threonine is an essential amino acid, which animals cannot synthesize. In bacteria and plants, threonine is derived from aspartate.

Modules complete in this genome:
  Threonine biosynthesis, aspartate => homoserine => threonine (M00018)
  Glycine cleavage system (M00621)
